4 hydroxyphenylacetate catabolism in Corynebacterium doosanense CAU 212 DSM 45436
Subsystem of EMBL GEMs Corynebacterium doosanense CAU 212 DSM 45436, a genome-scale metabolic model of Corynebacterium doosanense CAU 212 DSM 45436. It holds 8 reactions and 3 genes.
The model file names no subsystems; reactions are grouped by the subsystem or pathway that their identifiers have in BiGG, VMH, KEGG or MetaCyc, so a group may be only a fragment of its pathway.

reaction | equation | compartment | EC | gene rule | PMID
4 hydroxyphenylacetate 3 monooxygenase FADH2 | FADH2 + O2 + 4-Hydroxyphenylacetate → FAD + H2O + 3-4-Dihydroxyphenylacetate | cytosol | 1.14.14.9 | WP_018022528.1 | -
3 4 dihydroxyphenylacetate 2 3 dioxygenase | O2 + 3-4-Dihydroxyphenylacetate → H+ + 2-Hydroxy-5-carboxymethylmuconate-Semialdehyde | cytosol | 1.13.11.15 | - | -
4 carboxy 2 hydroxymuconate 6 semialdehyde dehydrogenase | H2O + NAD+ + 2-Hydroxy-5-carboxymethylmuconate-Semialdehyde → 2 H+ + NADH + 5-Carboxymethyl-2-hydroxymuconate | cytosol | 1.2.1.60 | - | -
5 carboxymethyl 2 hydroxymuconate delta isomerase | 5-Carboxymethyl-2-hydroxymuconate → 5-Carboxy-2-oxohept-3-enedioate | cytosol | 5.3.3.10 | - | -
5 carboxy 2 oxohept 3 enedioate decarboxylation | H+ + 5-Carboxy-2-oxohept-3-enedioate → CO2 + 2-Hydroxyhepta-2-4-dienedioate | cytosol | - | WP_018022554.1 | -
2hh24dd hydratase | H2O + 2-Hydroxyhepta-2-4-dienedioate → 4-Hydroxy-2-ketopimelate | cytosol | - | - | -
4h2kpi Lyase | 4-Hydroxy-2-ketopimelate → Pyruvate + Succinic semialdehyde | cytosol | 4.1.2.52 | - | -
4 hydroxyphenylacetate 3 monooxygenase nadh | H+ + NADH + O2 + 4-Hydroxyphenylacetate → H2O + NAD+ + 3-4-Dihydroxyphenylacetate | cytosol | 1.14.14.9 | WP_018022528.1 or WP_051064094.1 | -